Inositol phosphate metabolism in Pantoea agglomerans 4
Subsystem of AGORA2 Pantoea agglomerans 4, a genome-scale metabolic model of Pantoea agglomerans 4, version 2.01. It holds 9 reactions and 12 genes.
Reactions are grouped by the subsystem they have in other AGORA2 strains.

reaction | equation | compartment | EC | gene rule | PMID
Myo-Inositol 1-Phosphatase | H2O + 1D-myo-inositol 1-phosphate(2-) -> myo-inositol + phosphate | cytoplasm | 3.1.3.25 | Pantoea_agglomerans_4__.RAST.CDS.2910 or Pantoea_agglomerans_4__.RAST.CDS.1983 or Pantoea_agglomerans_4__.RAST.CDS.984 | -
inositol 2 dehydrogenase | myo-inositol + NAD+ -> 2-Inosose + H+ + NADH | cytoplasm | 1.1.1.18 | Pantoea_agglomerans_4__.RAST.CDS.474 or Pantoea_agglomerans_4__.RAST.CDS.4471 or Pantoea_agglomerans_4__.RAST.CDS.4339 or Pantoea_agglomerans_4__.RAST.CDS.471 | -
2-Inosose dehydratase | 2-Inosose -> D-2,3-Diketo 4-deoxy-epi-inositol + H2O | cytoplasm | 4.2.1.44 | Pantoea_agglomerans_4__.RAST.CDS.3615 or Pantoea_agglomerans_4__.RAST.CDS.473 | -
D-2,3-Diketo 4-deoxy-epi-inositol dehydratase | D-2,3-Diketo 4-deoxy-epi-inositol + H2O -> 2-deoxy-5-keto-D-gluconic acid + H+ | cytoplasm | 3.7.1 | Pantoea_agglomerans_4__.RAST.CDS.3617 | -
5-deoxy-glucuronate isomerase (EC 5.3.1.-) | 5-Deoxy glucuronic acid <-> 2-deoxy-5-keto-D-gluconic acid | cytoplasm | 5.3.1.30 | Pantoea_agglomerans_4__.RAST.CDS.3622 | -
2-Deoxy-5-Keto-D-gluconate kinase | ATP + 2-deoxy-5-keto-D-gluconic acid -> ADP + 6-phosphonato-5-dehydro-2-deoxy-D-gluconate(3-) + H+ | cytoplasm | 2.7.1.92 | Pantoea_agglomerans_4__.RAST.CDS.3622 and Pantoea_agglomerans_4__.RAST.CDS.3619 | -
D-2,3-Dikety 4-deoxy-epi-inisitol dehydratase | D-2,3-Diketo 4-deoxy-epi-inositol + H2O -> 5-Deoxy glucuronic acid + H+ | cytoplasm | 3.7.1.22 | Pantoea_agglomerans_4__.RAST.CDS.3617 | -
Myo-Inositol 3-Phosphatase | H2O + 1D-myo-inositol 3-phosphate(2-) -> myo-inositol + phosphate | cytoplasm | 3.1.3.25 | Pantoea_agglomerans_4__.RAST.CDS.1983 or Pantoea_agglomerans_4__.RAST.CDS.984 or Pantoea_agglomerans_4__.RAST.CDS.2910 | -
Myo-Inositol 4-Phosphatase | H2O + 1D-myo-inositol 4-phosphate(2-) -> myo-inositol + phosphate | cytoplasm | 3.1.3.25 | Pantoea_agglomerans_4__.RAST.CDS.1983 or Pantoea_agglomerans_4__.RAST.CDS.984 or Pantoea_agglomerans_4__.RAST.CDS.2910 | -

Genes: Pantoea_agglomerans_4__.RAST.CDS.3615, Pantoea_agglomerans_4__.RAST.CDS.473, Pantoea_agglomerans_4__.RAST.CDS.3622, Pantoea_agglomerans_4__.RAST.CDS.3619, Pantoea_agglomerans_4__.RAST.CDS.3617, Pantoea_agglomerans_4__.RAST.CDS.474, Pantoea_agglomerans_4__.RAST.CDS.4471, Pantoea_agglomerans_4__.RAST.CDS.4339, Pantoea_agglomerans_4__.RAST.CDS.471, Pantoea_agglomerans_4__.RAST.CDS.2910, Pantoea_agglomerans_4__.RAST.CDS.1983, Pantoea_agglomerans_4__.RAST.CDS.984